L-isoleucine biosynthesis in Kerstersia gyiorum

Class: Amino-acid biosynthesis. Proteins placed by automatic annotation (unreviewed entries).

Sub-pathway: 2-oxobutanoate from L-threonine
Step 1 of 1: threonine ammonia-lyase (EC 4.3.1.19). Genes: ilvA (AAV32_02910, A0A171KWH6)
  L-threonine = 2-oxobutanoate + NH4(+) [RHEA:22108]

Sub-pathway: L-isoleucine from 2-oxobutanoate
Step 1 of 4: acetolactate synthase (EC 2.2.1.6). Genes: AAV32_07830 (A0A171KTJ8), AAV32_07825 (A0A171KTP6)
  2 pyruvate + H(+) = (2S)-2-acetolactate + CO2 [RHEA:25249]
Step 2 of 4: ketol-acid reductoisomerase (NADP(+)) (EC 1.1.1.86); ketol-acid reductoisomerase [NAD(P)(+)] (EC 1.1.1.383). Genes: ilvC (AAV32_07820, A0A171KTJ7)
  (2R)-2,3-dihydroxy-3-methylbutanoate + NADP(+) = (2S)-2-acetolactate + NADPH + H(+) [RHEA:22068]
  (2R,3R)-2,3-dihydroxy-3-methylpentanoate + NADP(+) = (S)-2-ethyl-2-hydroxy-3-oxobutanoate + NADPH + H(+) [RHEA:13493]
Step 3 of 4: dihydroxy-acid dehydratase (EC 4.2.1.9). Genes: ilvD (AAV32_10175, A0A171KRN9)
  (2R)-2,3-dihydroxy-3-methylbutanoate = 3-methyl-2-oxobutanoate + H2O [RHEA:24809]
  (2R,3R)-2,3-dihydroxy-3-methylpentanoate = (S)-3-methyl-2-oxopentanoate + H2O [RHEA:27694]
Step 3 of 4: dihydroxy-acid dehydratase (EC 4.2.1.9). Genes: ilvD (AAV32_10005, A0A171KRL4)
  (2R,3R)-2,3-dihydroxy-3-methylpentanoate = (S)-3-methyl-2-oxopentanoate + H2O [RHEA:27694]
  (2R)-2,3-dihydroxy-3-methylbutanoate = 3-methyl-2-oxobutanoate + H2O [RHEA:24809]
Step 4 of 4: branched-chain-amino-acid transaminase (EC 2.6.1.42). Genes: AAV32_00715 (A0A171KVI2)
  L-leucine + 2-oxoglutarate = 4-methyl-2-oxopentanoate + L-glutamate [RHEA:18321]
  L-valine + 2-oxoglutarate = 3-methyl-2-oxobutanoate + L-glutamate [RHEA:24813]
  L-isoleucine + 2-oxoglutarate = (S)-3-methyl-2-oxopentanoate + L-glutamate [RHEA:24801]
